A KEGG organism pathway
Organism: Pyramidobacter sp. YE332 (Prokaryotes > Bacteria > Synergistota > Pyramidobacter)
The steps and any description are KEGG's general ones. This genome's genes are matched to them by orthology.

## Genes
- RAH42_07665: helicase-related protein [K03723; EC 5.6.2.4]
- uvrA (RAH42_08130): excinuclease ABC subunit UvrA [K03701]
- uvrB (RAH42_08135): excinuclease ABC subunit UvrB [K03702]
- RAH42_09675: excinuclease ABC subunit UvrC [K03703]
- RAH42_03960: 3'-5' exonuclease [K03657; EC 5.6.2.4]
- RAH42_07790: UvrD-helicase domain-containing protein [K03657; EC 5.6.2.4]
- RAH42_06735: DNA polymerase [K02335; EC 2.7.7.7]
- ligA (RAH42_05290): NAD-dependent DNA ligase LigA [K01972; EC 6.5.1.2]

The pathway described above: Nucleotide excision repair - Pyramidobacter sp. YE332
KEGG pathway pyy03420
Class: Genetic Information Processing > Replication and repair
